One subsystem of ecModel_batch (Yeast-Species-GEMs, ec_Kluyveromyces_marxianus_GEM), a genome-scale metabolic model of Kluyveromyces marxianus: 82 reactions and 15 genes.

1. IPS phospholipase C, EC 3.1.4.-
   H2O + mannosylinositol phosphorylceramide A (C24) → ceramide-1 (C24) + mannose-1D-myo-inositol 1-phosphate  (endoplasmic reticulum)
   Genes: ISC1

2. ceramide-1 hydroxylase (24C), EC 1.-.-.-
   ceramide-1 (C24) + H+ + NADPH + oxygen → ceramide-2 (C24) + H2O + NADP(+)  (endoplasmic reticulum)
   Genes: SUR2

3. dihydroceramidase, EC 3.5.1.-
   ceramide-2 (C24) → lignoceric acid + phytosphingosine  (endoplasmic reticulum)
   Genes: YDC1

4. dihydroceramidase, EC 3.5.1.-
   lignoceric acid + sphinganine → ceramide-1 (C24)  (endoplasmic reticulum)
   Genes: YDC1

5. dihydroceramidase (reversible), EC 3.5.1.-
   ceramide-1 (C24) → lignoceric acid + sphinganine  (endoplasmic reticulum)
   Genes: YDC1

6. phytoceramidase, EC 3.5.1.-
   lignoceric acid + phytosphingosine → ceramide-2 (C24)  (endoplasmic reticulum)
   Genes: YPC1

7. ceramide-1 synthase (24C), EC 2.3.1.24
   sphinganine + tetracosanoyl-CoA → ceramide-1 (C24) + coenzyme A + H+  (endoplasmic reticulum)
   Genes: (LAG1 and LIP1) or (LAC1 and LIP1)

8. ceramide-1 synthase (26C), EC 2.3.1.24
   hexacosanoyl-CoA + sphinganine → ceramide-1 (C26) + coenzyme A + H+  (endoplasmic reticulum)
   Genes: (LAG1 and LIP1) or (LAC1 and LIP1)

9. ceramide-1 hydroxylase (26C), EC 1.-.-.-
   ceramide-1 (C26) + H+ + NADPH + oxygen → ceramide-2 (C26) + H2O + NADP(+)  (endoplasmic reticulum)
   Genes: SUR2

10. dihydroceramidase, EC 3.5.1.-
   ceramide-2 (C26) → cerotic acid + phytosphingosine  (endoplasmic reticulum)
   Genes: YDC1

11. dihydroceramidase, EC 3.5.1.-
   cerotic acid + sphinganine → ceramide-1 (C26)  (endoplasmic reticulum)
   Genes: YDC1

12. dihydroceramidase (reversible), EC 3.5.1.-
   ceramide-1 (C26) → cerotic acid + sphinganine  (endoplasmic reticulum)
   Genes: YDC1

13. phytosphingosine synthesis, EC 1.-.-.-
   H+ + NADPH + oxygen + sphinganine → H2O + NADP(+) + phytosphingosine  (endoplasmic reticulum)
   Genes: SUR2

14. ceramide-2 synthase (24C), EC 2.3.1.24
   phytosphingosine + tetracosanoyl-CoA → ceramide-2 (C24) + coenzyme A + H+  (endoplasmic reticulum)
   Genes: (LAG1 and LIP1) or (LAC1 and LIP1)

15. ceramide-2 synthase (26C), EC 2.3.1.24
   hexacosanoyl-CoA + phytosphingosine → ceramide-2 (C26) + coenzyme A + H+  (endoplasmic reticulum)
   Genes: (LAG1 and LIP1) or (LAC1 and LIP1)

16. sphingolipid long chain base kinase (phytosphingosine), EC 2.7.1.91
   ATP + phytosphingosine → ADP + H+ + phytosphingosine 1-phosphate  (endoplasmic reticulum)
   Genes: LCB5 or LCB4

17. Phytosphingosine phosphate lyase, EC 4.1.2.27
   phytosphingosine 1-phosphate → 2-hydroxyhexadecanal + O-phosphoethanolamine  (endoplasmic reticulum)
   Genes: DPL1

18. sphingoid base-phosphate phosphatase (phytosphingosine 1-phosphate), EC 3.1.3.-
   H2O + phytosphingosine 1-phosphate → phosphate + phytosphingosine  (endoplasmic reticulum)
   Genes: LCB3 or YSR3

19. sphingolipid long chain base kinase (sphinganine), EC 2.7.1.91
   ATP + sphinganine → ADP + H+ + sphinganine 1-phosphate  (endoplasmic reticulum)
   Genes: LCB5 or LCB4

20. sphinganine phosphate lyase, EC 4.1.2.27
   sphinganine 1-phosphate → hexadecanal + O-phosphoethanolamine  (endoplasmic reticulum)
   Genes: DPL1

21. sphingoid base-phosphate phosphatase (sphinganine 1-phosphatase), EC 3.1.3.-
   H2O + sphinganine 1-phosphate → phosphate + sphinganine  (endoplasmic reticulum)
   Genes: LCB3 or YSR3

22. IPS phospholipase C, EC 3.1.4.-
   H2O + mannosylinositol phosphorylceramide A (C26) → ceramide-1 (C26) + mannose-1D-myo-inositol 1-phosphate  (endoplasmic reticulum)
   Genes: ISC1

23. IPS phospholipase C, EC 3.1.4.-
   H2O + mannosylinositol phosphorylceramide B' (C24) → ceramide-2' (C24) + mannose-1D-myo-inositol 1-phosphate  (endoplasmic reticulum)
   Genes: ISC1

24. IPS phospholipase C, EC 3.1.4.-
   H2O + mannosylinositol phosphorylceramide B' (C26) → ceramide-2' (C26) + mannose-1D-myo-inositol 1-phosphate  (endoplasmic reticulum)
   Genes: ISC1

25. IPS phospholipase C, EC 3.1.4.-
   H2O + mannosylinositol phosphorylceramide B (C24) → ceramide-2 (C24) + mannose-1D-myo-inositol 1-phosphate  (endoplasmic reticulum)
   Genes: ISC1

26. IPS phospholipase C, EC 3.1.4.-
   H2O + mannosylinositol phosphorylceramide B (C26) → ceramide-2 (C26) + mannose-1D-myo-inositol 1-phosphate  (endoplasmic reticulum)
   Genes: ISC1

27. IPS phospholipase C, EC 3.1.4.-
   H2O + mannosylinositol phosphorylceramide C (C24) → ceramide-3 (C24) + mannose-1D-myo-inositol 1-phosphate  (endoplasmic reticulum)
   Genes: ISC1

28. IPS phospholipase C, EC 3.1.4.-
   H2O + mannosylinositol phosphorylceramide C (C26) → ceramide-3 (C26) + mannose-1D-myo-inositol 1-phosphate  (endoplasmic reticulum)
   Genes: ISC1

29. IPS phospholipase C, EC 3.1.4.-
   H2O + mannosylinositol phosphorylceramide D (C24) → ceramide-4 (C24) + mannose-1D-myo-inositol 1-phosphate  (endoplasmic reticulum)
   Genes: ISC1

30. IPS phospholipase C, EC 3.1.4.-
   H2O + mannosylinositol phosphorylceramide D (C26) → ceramide-4 (C26) + mannose-1D-myo-inositol 1-phosphate  (endoplasmic reticulum)
   Genes: ISC1

31. IPS phospholipase C, EC 3.1.4.-
   H2O + inositol phosphomannosylinositol phosphoceramide A (C24) → ceramide-1 (C24) + mannose-(1D-myo-inositol 1-phosphate)2  (endoplasmic reticulum)
   Genes: ISC1

32. IPS phospholipase C, EC 3.1.4.-
   H2O + inositol phosphomannosylinositol phosphoceramide A (C26) → ceramide-1 (C26) + mannose-(1D-myo-inositol 1-phosphate)2  (endoplasmic reticulum)
   Genes: ISC1

33. IPS phospholipase C, EC 3.1.4.-
   H2O + inositol phosphomannosylinositol phosphoceramide B' (C24) → ceramide-2' (C24) + mannose-(1D-myo-inositol 1-phosphate)2  (endoplasmic reticulum)
   Genes: ISC1

34. IPS phospholipase C, EC 3.1.4.-
   H2O + inositol phosphomannosylinositol phosphoceramide B' (C26) → ceramide-2' (C26) + mannose-(1D-myo-inositol 1-phosphate)2  (endoplasmic reticulum)
   Genes: ISC1

35. IPS phospholipase C, EC 3.1.4.-
   H2O + inositol phosphomannosylinositol phosphoceramide B (C24) → ceramide-2 (C24) + mannose-(1D-myo-inositol 1-phosphate)2  (endoplasmic reticulum)
   Genes: ISC1

36. IPS phospholipase C, EC 3.1.4.-
   H2O + inositol phosphomannosylinositol phosphoceramide B (C26) → ceramide-2 (C26) + mannose-(1D-myo-inositol 1-phosphate)2  (endoplasmic reticulum)
   Genes: ISC1

37. IPS phospholipase C, EC 3.1.4.-
   H2O + inositol phosphomannosylinositol phosphoceramide C (C24) → ceramide-3 (C24) + mannose-(1D-myo-inositol 1-phosphate)2  (endoplasmic reticulum)
   Genes: ISC1

38. IPS phospholipase C, EC 3.1.4.-
   H2O + inositol phosphomannosylinositol phosphoceramide C (C26) → ceramide-3 (C26) + mannose-(1D-myo-inositol 1-phosphate)2  (endoplasmic reticulum)
   Genes: ISC1

39. IPS phospholipase C, EC 3.1.4.-
   H2O + inositol phosphomannosylinositol phosphoceramide D (C24) → ceramide-4 (C24) + mannose-(1D-myo-inositol 1-phosphate)2  (endoplasmic reticulum)
   Genes: ISC1

40. IPS phospholipase C, EC 3.1.4.-
   H2O + inositol phosphomannosylinositol phosphoceramide D (C26) → ceramide-4 (C26) + mannose-(1D-myo-inositol 1-phosphate)2  (endoplasmic reticulum)
   Genes: ISC1

41. IPS phospholipase C, EC 3.1.4.-
   H2O + inositol-P-ceramide A (C24) → 1D-myo-inositol 3-phosphate + ceramide-1 (C24)  (mitochondrion)
   Genes: ISC1

42. IPS phospholipase C, EC 3.1.4.-
   H2O + inositol-P-ceramide A (C26) → 1D-myo-inositol 3-phosphate + ceramide-1 (C26)  (mitochondrion)
   Genes: ISC1

43. IPS phospholipase C, EC 3.1.4.-
   H2O + inositol-P-ceramide B' (C24) → 1D-myo-inositol 3-phosphate + ceramide-2' (C24)  (mitochondrion)
   Genes: ISC1

44. IPS phospholipase C, EC 3.1.4.-
   H2O + inositol-P-ceramide B' (C26) → 1D-myo-inositol 3-phosphate + ceramide-2' (C26)  (mitochondrion)
   Genes: ISC1

45. IPS phospholipase C, EC 3.1.4.-
   H2O + inositol-P-ceramide B (C24) → 1D-myo-inositol 3-phosphate + ceramide-2 (C24)  (mitochondrion)
   Genes: ISC1

46. IPS phospholipase C, EC 3.1.4.-
   H2O + inositol-P-ceramide B (C26) → 1D-myo-inositol 3-phosphate + ceramide-2 (C26)  (mitochondrion)
   Genes: ISC1

47. IPS phospholipase C, EC 3.1.4.-
   H2O + inositol-P-ceramide C (C24) → 1D-myo-inositol 3-phosphate + ceramide-3 (C24)  (mitochondrion)
   Genes: ISC1

48. IPS phospholipase C, EC 3.1.4.-
   H2O + inositol-P-ceramide C (C26) → 1D-myo-inositol 3-phosphate + ceramide-3 (C26)  (mitochondrion)
   Genes: ISC1

49. IPS phospholipase C, EC 3.1.4.-
   H2O + inositol-P-ceramide D (C24) → 1D-myo-inositol 3-phosphate + ceramide-4 (C24)  (mitochondrion)
   Genes: ISC1

50. IPS phospholipase C, EC 3.1.4.-
   H2O + inositol-P-ceramide D (C26) → 1D-myo-inositol 3-phosphate + ceramide-4 (C26)  (mitochondrion)
   Genes: ISC1

51. IPS phospholipase C, EC 3.1.4.-
   H2O + mannosylinositol phosphorylceramide A (C24) → ceramide-1 (C24) + mannose-1D-myo-inositol 1-phosphate  (mitochondrion)
   Genes: ISC1

52. IPS phospholipase C, EC 3.1.4.-
   H2O + mannosylinositol phosphorylceramide A (C26) → ceramide-1 (C26) + mannose-1D-myo-inositol 1-phosphate  (mitochondrion)
   Genes: ISC1

53. IPS phospholipase C, EC 3.1.4.-
   H2O + mannosylinositol phosphorylceramide B' (C24) → ceramide-2' (C24) + mannose-1D-myo-inositol 1-phosphate  (mitochondrion)
   Genes: ISC1

54. IPS phospholipase C, EC 3.1.4.-
   H2O + mannosylinositol phosphorylceramide B' (C26) → ceramide-2' (C26) + mannose-1D-myo-inositol 1-phosphate  (mitochondrion)
   Genes: ISC1

55. IPS phospholipase C, EC 3.1.4.-
   H2O + mannosylinositol phosphorylceramide B (C24) → ceramide-2 (C24) + mannose-1D-myo-inositol 1-phosphate  (mitochondrion)
   Genes: ISC1

56. IPS phospholipase C, EC 3.1.4.-
   H2O + mannosylinositol phosphorylceramide B (C26) → ceramide-2 (C26) + mannose-1D-myo-inositol 1-phosphate  (mitochondrion)
   Genes: ISC1

57. IPS phospholipase C, EC 3.1.4.-
   H2O + mannosylinositol phosphorylceramide C (C24) → ceramide-3 (C24) + mannose-1D-myo-inositol 1-phosphate  (mitochondrion)
   Genes: ISC1

58. IPS phospholipase C, EC 3.1.4.-
   H2O + mannosylinositol phosphorylceramide C (C26) → ceramide-3 (C26) + mannose-1D-myo-inositol 1-phosphate  (mitochondrion)
   Genes: ISC1

59. IPS phospholipase C, EC 3.1.4.-
   H2O + mannosylinositol phosphorylceramide D (C24) → ceramide-4 (C24) + mannose-1D-myo-inositol 1-phosphate  (mitochondrion)
   Genes: ISC1

60. IPS phospholipase C, EC 3.1.4.-
   H2O + mannosylinositol phosphorylceramide D (C26) → ceramide-4 (C26) + mannose-1D-myo-inositol 1-phosphate  (mitochondrion)
   Genes: ISC1

61. IPS phospholipase C, EC 3.1.4.-
   H2O + inositol phosphomannosylinositol phosphoceramide A (C24) → ceramide-1 (C24) + mannose-(1D-myo-inositol 1-phosphate)2  (mitochondrion)
   Genes: ISC1

62. IPS phospholipase C, EC 3.1.4.-
   H2O + inositol phosphomannosylinositol phosphoceramide A (C26) → ceramide-1 (C26) + mannose-(1D-myo-inositol 1-phosphate)2  (mitochondrion)
   Genes: ISC1

63. IPS phospholipase C, EC 3.1.4.-
   H2O + inositol phosphomannosylinositol phosphoceramide B' (C24) → ceramide-2' (C24) + mannose-(1D-myo-inositol 1-phosphate)2  (mitochondrion)
   Genes: ISC1

64. IPS phospholipase C, EC 3.1.4.-
   H2O + inositol phosphomannosylinositol phosphoceramide B' (C26) → ceramide-2' (C26) + mannose-(1D-myo-inositol 1-phosphate)2  (mitochondrion)
   Genes: ISC1

65. IPS phospholipase C, EC 3.1.4.-
   H2O + inositol phosphomannosylinositol phosphoceramide B (C24) → ceramide-2 (C24) + mannose-(1D-myo-inositol 1-phosphate)2  (mitochondrion)
   Genes: ISC1

66. IPS phospholipase C, EC 3.1.4.-
   H2O + inositol phosphomannosylinositol phosphoceramide B (C26) → ceramide-2 (C26) + mannose-(1D-myo-inositol 1-phosphate)2  (mitochondrion)
   Genes: ISC1

67. IPS phospholipase C, EC 3.1.4.-
   H2O + inositol phosphomannosylinositol phosphoceramide C (C24) → ceramide-3 (C24) + mannose-(1D-myo-inositol 1-phosphate)2  (mitochondrion)
   Genes: ISC1

68. IPS phospholipase C, EC 3.1.4.-
   H2O + inositol phosphomannosylinositol phosphoceramide C (C26) → ceramide-3 (C26) + mannose-(1D-myo-inositol 1-phosphate)2  (mitochondrion)
   Genes: ISC1

69. IPS phospholipase C, EC 3.1.4.-
   H2O + inositol phosphomannosylinositol phosphoceramide D (C24) → ceramide-4 (C24) + mannose-(1D-myo-inositol 1-phosphate)2  (mitochondrion)
   Genes: ISC1

70. IPS phospholipase C, EC 3.1.4.-
   H2O + inositol phosphomannosylinositol phosphoceramide D (C26) → ceramide-4 (C26) + mannose-(1D-myo-inositol 1-phosphate)2  (mitochondrion)
   Genes: ISC1

71. IPS phospholipase C, EC 3.1.4.-
   H2O + inositol-P-ceramide A (C24) → 1D-myo-inositol 1-phosphate + ceramide-1 (C24)  (endoplasmic reticulum)
   Genes: ISC1

72. IPS phospholipase C, EC 3.1.4.-
   H2O + inositol-P-ceramide A (C26) → 1D-myo-inositol 1-phosphate + ceramide-1 (C26)  (endoplasmic reticulum)
   Genes: ISC1

73. IPS phospholipase C, EC 3.1.4.-
   H2O + inositol-P-ceramide B' (C24) → 1D-myo-inositol 1-phosphate + ceramide-2' (C24)  (endoplasmic reticulum)
   Genes: ISC1

74. IPS phospholipase C, EC 3.1.4.-
   H2O + inositol-P-ceramide B' (C26) → 1D-myo-inositol 1-phosphate + ceramide-2' (C26)  (endoplasmic reticulum)
   Genes: ISC1

75. IPS phospholipase C, EC 3.1.4.-
   H2O + inositol-P-ceramide B (C24) → 1D-myo-inositol 1-phosphate + ceramide-2 (C24)  (endoplasmic reticulum)
   Genes: ISC1

76. IPS phospholipase C, EC 3.1.4.-
   H2O + inositol-P-ceramide B (C26) → 1D-myo-inositol 1-phosphate + ceramide-2 (C26)  (endoplasmic reticulum)
   Genes: ISC1

77. IPS phospholipase C, EC 3.1.4.-
   H2O + inositol-P-ceramide C (C24) → 1D-myo-inositol 1-phosphate + ceramide-3 (C24)  (endoplasmic reticulum)
   Genes: ISC1

78. IPS phospholipase C, EC 3.1.4.-
   H2O + inositol-P-ceramide C (C26) → 1D-myo-inositol 1-phosphate + ceramide-3 (C26)  (endoplasmic reticulum)
   Genes: ISC1

79. IPS phospholipase C, EC 3.1.4.-
   H2O + inositol-P-ceramide D (C24) → 1D-myo-inositol 1-phosphate + ceramide-4 (C24)  (endoplasmic reticulum)
   Genes: ISC1

80. IPS phospholipase C, EC 3.1.4.-
   H2O + inositol-P-ceramide D (C26) → 1D-myo-inositol 1-phosphate + ceramide-4 (C26)  (endoplasmic reticulum)
   Genes: ISC1

81. serine palmitotransferase, EC 2.3.1.50
   L-serine + palmitoyl-CoA → 3-ketosphinganine + carbon dioxide + coenzyme A  (endoplasmic reticulum)
   Genes: LCB2 and LCB1

82. 3-dehydrosphinganine reductase, EC 1.1.1.102
   3-ketosphinganine + 2 H+ + NADPH → NADP(+) + sphinganine  (endoplasmic reticulum)
   Genes: TSC10

Genes: TSC10, SUR2, LAG1, LIP1, LAC1, YDC1, ISC1, YPC1, DPL1, LCB2, LCB1, LCB3, YSR3, LCB5, LCB4

Subsystem: Sphingolipid metabolism